One subsystem of pAo_NRRL_3488 (panAsp-GEM), a genome-scale metabolic model of Aspergillus oryzae: 6 reactions and 9 genes.

1. Cinnamate 4-hydroxylase, EC 1.14.13.11
   cinnamate + NADPH + oxygen -> trans-4-coumarate + H2O + NADP(+)  (cytoplasm)

2. 4-coumarate-CoA ligase, EC 6.2.1.12
   trans-4-coumarate + ATP + CoA -> 4-coumaroyl-CoA + AMP + diphosphate  (cytoplasm)
   Genes: cluster_5972 or cluster_6679 or cluster_73

3. Naringenin-chalcone synthase, EC 2.3.1.74
   4-coumaroyl-CoA + 3 malonyl-CoA -> 3 CO2 + 4 CoA + 2',4,4',6'-tetrahydroxychalcone  (cytoplasm)
   Genes: cluster_2734 or cluster_2898

4. Chalcone isomerase, EC 5.5.1.6
   2',4,4',6'-tetrahydroxychalcone -> naringenin  (cytoplasm)

5. Flavonoid 3-monooxygenase, EC 1.14.13.21
   NADPH + naringenin + oxygen -> eriodictyol + H2O + NADP(+)  (cytoplasm)
   Genes: cluster_12886

6. Phenylalanine ammonia-lyase, EC 4.3.1.5
   L-tyrosine -> trans-4-coumarate + NH3  (cytoplasm)
   Genes: cluster_3968 or cluster_4369 or cluster_910

Genes: cluster_3968, cluster_4369, cluster_910, cluster_5972, cluster_6679, cluster_73, cluster_2734, cluster_2898, cluster_12886

Subsystem: Flavonoid Biosynthesis